A KEGG organism pathway
Organism: Acetohalobium arabaticum (Prokaryotes > Bacteria > Clostridia > Acetohalobium)
Projected from a reference pathway through KEGG orthologs, so not all of it need apply to this organism.

[Genes]
Acear_1255: Heat shock protein Hsp90 [K04079]
Acear_R0014: tRNA-Met [K14230]
Acear_R0015: tRNA-Met [K14230]
Acear_R0052: tRNA-Met [K14230]
Acear_R0065: tRNA-Met [K14230]
Acear_R0075: tRNA-Met [K14230]
Acear_R0087: tRNA-Met [K14230]
Acear_0604: chaperone protein DnaK [K04043]
Acear_2083: chaperonin GroEL [K04077; EC 5.6.1.7]

The pathway described above: Integrated stress response (ISR) signaling pathway - Acetohalobium arabaticum
KEGG pathway aar04156
Class: Cellular Processes > Cell growth and death
